Hypericibacter-adhaerens (paromita98/RECONSTRUCTION-OF-GENOME-SCALE-METABOLIC-MODEL): aliphatic glucosinolate biosynthesis, side chain elongation cycle
Organism: Hypericibacter adhaerens
3 reactions and 3 genes.

reaction | equation | compartment | EC | gene rule | PMID
(2R,3S)-3-methylmalate:NAD+ oxidoreductase | NAD + D-erythro-3-Methylmalate => CO2 + NADH + 2-Oxobutyrate | cytosol | 1.1.1.85 | NZ_CP042582_1_3213903_3212848 or NZ_CP042582_1_5079755_5080801 or NZ_CP042582_1_5257440_5256337 | -
3-Isopropylmalate:NAD+ oxidoreductase | NAD + 3-Isopropylmalate <=> H+ + NADH + 2-isopropyl-3-oxosuccinate | cytosol | 1.1.1.85 | NZ_CP042582_1_3213903_3212848 or NZ_CP042582_1_5079755_5080801 or NZ_CP042582_1_5257440_5256337 | -
3-isopropylmalate dehydrogenase | NAD + 3-Isopropylmalate => CO2 + NADH + 4MOP | cytosol | 1.1.1.85 | NZ_CP042582_1_3213903_3212848 or NZ_CP042582_1_5079755_5080801 or NZ_CP042582_1_5257440_5256337 | -